Ubiquinone biosynthesis in Roseateles oligotrophus

Class: Cofactor biosynthesis. Proteins placed by automatic annotation (unreviewed entries).

Member: chorismate lyase (EC 4.1.3.40). Genes: ubiC (HNP55_004555, A0A840LE82)
  chorismate = 4-hydroxybenzoate + pyruvate [RHEA:16505]
Member: 4-hydroxybenzoate polyprenyltransferase (EC 2.5.1.39). Genes: ubiA (HNP55_004553, A0A840LJ39)
  all-trans-octaprenyl diphosphate + 4-hydroxybenzoate = 4-hydroxy-3-(all-trans-octaprenyl)benzoate + diphosphate [RHEA:27782]
Member: 2-methoxy-6-polyprenyl-1,4-benzoquinol methylase (EC 2.1.1.201); demethylmenaquinone methyltransferase (EC 2.1.1.163). Genes: ubiE (HNP55_000802, A0A840LAA9)
  a 2-methoxy-6-(all-trans-polyprenyl)benzene-1,4-diol + S-adenosyl-L-methionine = a 5-methoxy-2-methyl-3-(all-trans-polyprenyl)benzene-1,4-diol + S-adenosyl-L-homocysteine + H(+) [RHEA:28286]
  a 2-demethylmenaquinol + S-adenosyl-L-methionine = a menaquinol + S-adenosyl-L-homocysteine + H(+) [RHEA:42640]
Member: 3-demethylubiquinol 3-O-methyltransferase (EC 2.1.1.64); 2-polyprenyl-6-hydroxyphenol methylase (EC 2.1.1.222). Genes: ubiG (HNP55_000179, A0A840KZS1)
  a 3-demethylubiquinol + S-adenosyl-L-methionine = a ubiquinol + S-adenosyl-L-homocysteine + H(+) [RHEA:44380]
  a 3-(all-trans-polyprenyl)benzene-1,2-diol + S-adenosyl-L-methionine = a 2-methoxy-6-(all-trans-polyprenyl)phenol + S-adenosyl-L-homocysteine + H(+) [RHEA:31411]
Member: 3-demethoxyubiquinol 3-hydroxylase (EC 1.14.99.60). Genes: coq7 (HNP55_003294, A0A840L999)
  a 5-methoxy-2-methyl-3-(all-trans-polyprenyl)benzene-1,4-diol + AH2 + O2 = a 3-demethylubiquinol + A + H2O [RHEA:50908]
Other members. Genes: ubiB (HNP55_000771, A0A840L2W0), HNP55_000232 (A0A840L8M8), HNP55_004747 (A0A840LHV8)
